Target: Eva1a
Organism: Mus musculus (translated from human by orthology)
Identifier: Q91WM6
Protein name: Protein eva-1 homolog A

Regulation collected from pathway and interaction resources:
1. Ar (Androgen receptor) regulates transcription of Eva1a [HTRIdb; PMID 20610535]
2. Foxp3 (Forkhead box protein P3) regulates transcription of Eva1a [HTRIdb; PMID 20554955]
3. Binding partners, no direction known: Ptn [HPRD, SPIKE; PMID 16169070, 17145710]; Sat1 [HPRD, SPIKE; PMID 16169070, 17145710]